One subsystem of Path2Models BMID000000141814, a genome-scale metabolic model of Trypanosoma brucei brucei (strain 927/4 GUTat10.1): 17 reactions and 4 genes.
The model assigns no subsystems; reactions are grouped by the KEGG pathway of their KEGG reaction, so a group may be only a fragment of its pathway. Arrows are two-way because the pipeline did not curate directions.

reaction | equation | compartment | EC | gene rule | PMID
dihydrofolate:NAD+ oxidoreductase | H(+) + NADH(2-) + folate ⇌ dihydrofolate(2-) + NAD(+) | intracellular | 1.5.1.3 | Tb927_7_5480 | -
5,6,7,8-tetrahydrofolate:NAD+ oxidoreductase | H(+) + NADH(2-) + dihydrofolate(2-) ⇌ (6S)-5,6,7,8-tetrahydrofolate + NAD(+) | intracellular | 1.5.1.3 | Tb927_7_5480 | -
5,6,7,8-tetrahydrofolate:NAD+ oxidoreductase | 2 H(+) + 2 NADH(2-) + folate ⇌ (6S)-5,6,7,8-tetrahydrofolate + 2 NAD(+) | intracellular | 1.5.1.3 | Tb927_7_5480 | -
5,6,7,8-tetrahydrofolate:NADP+ oxidoreductase | H(+) + dihydrofolate(2-) + NADPH ⇌ NADP(+) + (6S)-5,6,7,8-tetrahydrofolate | intracellular | 1.5.1.3 | Tb927_7_5480 or MetaCyc_TB927_7_5480_MONOMER | -
dihydrofolate:NADP+ oxidoreductase | H(+) + NADPH + folate ⇌ dihydrofolate(2-) + NADP(+) | intracellular | 1.5.1.3 | Tb927_7_5480 | -
7,8-dihydropteroate:L-glutamate ligase (ADP-forming) | H(+) + dihydrofolate(2-) + ADP + phosphate ⇌ ATP + L-glutamate + 7,8-dihydropteroate | intracellular | 6.3.2.12, 6.3.2.17 | Tb10_6k15_3140 | -
2-amino-4-hydroxy-6-hydroxymethyl-7,8-dihydropteridine-diphosphate:4-aminobenzoate 2-amino-4-hydroxydihydropteridine-6-methenyltransferase | 2-Amino-4-hydroxy-6-hydroxymethyl-7,8-dihydropteridine diphosphate + 4-aminobenzoate ⇌ diphosphate(3-) + 7,8-dihydropteroate | intracellular | 2.5.1.15 | - | -
R04638 | H2O + 7,8-dihydroneopterin 3'-triphosphate(4-) ⇌ H(+) + diphosphate(3-) + 7,8-dihydroneopterin 3'-phosphate(2-) | intracellular | 3.6.1.-, 3.6.1.n4 | - | -
R04621 | phosphate + 7,8-dihydroneopterin ⇌ 7,8-dihydroneopterin 3'-phosphate(2-) + H2O | intracellular | 3.6.1.- | - | -
Tetrahydrofolyl-[Glu](n):L-glutamate gamma-ligase (ADP-forming) | Tetrahydrofolyl-[Glu](n) + ATP + L-glutamate ⇌ Tetrahydrofolyl-[Glu](n) + ADP + phosphate | intracellular | 6.3.2.17 | Tb10_6k15_3140 | -
Tetrahydrofolate:L-glutamate gamma-ligase (ADP-forming) | ATP + (6S)-5,6,7,8-tetrahydrofolate + L-glutamate ⇌ a tetrahydrofolate-glutamate + ADP + phosphate | intracellular | 6.3.2.17 | Tb10_6k15_3140 | -
chorismate:L-glutamine aminotransferase | chorismate(2-) + L-glutamine zwitterion ⇌ 4-amino-4-deoxychorismate(1-) + L-glutamate | intracellular | 2.6.1.85 | - | -
4-amino-4-deoxychorismate pyruvate-lyase | H(+) + pyruvate + 4-aminobenzoate ⇌ 4-amino-4-deoxychorismate(1-) | intracellular | 4.1.3.38 | - | -
5,6,7,8-tetrahydrofolate:NADP+ oxidoreductase | 2 H(+) + 2 NADPH + folate ⇌ 2 NADP(+) + (6S)-5,6,7,8-tetrahydrofolate | intracellular | 1.5.1.3 | Tb927_7_5480 | -
2-Amino-4-hydroxy-6-(erythro-1,2,3-trihydroxypropyl) dihydropteridine triphosphate phosphohydrolase (alkaline optimum) | 3 H2O + 7,8-dihydroneopterin 3'-triphosphate(4-) ⇌ 2 H(+) + 3 phosphate + 7,8-dihydroneopterin | intracellular | 3.1.3.1 | Tb10_389_0370 | -
2-amino-4-hydroxy-6-(D-erythro-1,2,3-trihydroxypropyl)-7,8-dihydropteridine glycolaldehyde-lyase | 7,8-dihydroneopterin ⇌ glycolaldehyde + 2-amino-6-(hydroxymethyl)-7,8-dihydropteridin-4-ol | intracellular | 4.1.2.25 | - | -
ATP:2-amino-4-hydroxy-6-hydroxymethyl-7,8-dihydropteridine 6'-pyrophosphotransferase | H(+) + 2-Amino-4-hydroxy-6-hydroxymethyl-7,8-dihydropteridine diphosphate + AMP ⇌ ATP + 2-amino-6-(hydroxymethyl)-7,8-dihydropteridin-4-ol | intracellular | 2.7.6.3 | - | -

Subsystem: Folate biosynthesis